Protoporphyrin-IX biosynthesis in Microbacterium protaetiae

Class: Porphyrin-containing compound metabolism. Proteins placed by automatic annotation (unreviewed entries).

Sub-pathway: 5-aminolevulinate from L-glutamyl-tRNA(Glu)
Step 1 of 2: glutamyl-tRNA reductase (EC 1.2.1.70). Genes: hemA (ET475_04915, A0A4P6END5)
  (S)-4-amino-5-oxopentanoate + tRNA(Glu) + NADP(+) = L-glutamyl-tRNA(Glu) + NADPH + H(+) [RHEA:12344]
Step 2 of 2: glutamate-1-semialdehyde 2,1-aminomutase (EC 5.4.3.8). Genes: hemL (ET475_04950, A0A4P6EB97)
  (S)-4-amino-5-oxopentanoate = 5-aminolevulinate [RHEA:14265]

Sub-pathway: coproporphyrinogen-III from 5-aminolevulinate
Step 1 of 4: porphobilinogen synthase (EC 4.2.1.24). Genes: hemB (ET475_04945, A0A4P6EBQ3)
  2 5-aminolevulinate = porphobilinogen + 2 H2O + H(+) [RHEA:24064]
Step 3 of 4: uroporphyrinogen-III synthase (EC 4.2.1.75). Genes: ET475_03965 (A0A4P6EUI4)
  hydroxymethylbilane = uroporphyrinogen III + H2O [RHEA:18965]
Step 4 of 4: uroporphyrinogen decarboxylase (EC 4.1.1.37). Genes: hemE (ET475_04920, A0A4P6EEA1)
  uroporphyrinogen III + 4 H(+) = coproporphyrinogen III + 4 CO2 [RHEA:19865]
